Organism: Glutamicibacter soli. Proteins placed by automatic annotation (unreviewed entries).

Sub-pathway: iminoaspartate from L-aspartate (dehydrogenase route)
Step 1 of 1: aspartate dehydrogenase (EC 1.4.1.21). Genes: nadX (C1H84_13580, A0A365YC16)
  L-aspartate + NADP(+) + H2O = oxaloacetate + NH4(+) + NADPH + H(+) [RHEA:11784]
  L-aspartate + NAD(+) + H2O = oxaloacetate + NH4(+) + NADH + H(+) [RHEA:11788]

Sub-pathway: iminoaspartate from L-aspartate (oxidase route)
Step 1 of 1: L-aspartate oxidase (EC 1.4.3.16). Genes: C1H84_15160 (A0A365YAL8)
  L-aspartate + O2 = iminosuccinate + H2O2 [RHEA:25876]

Sub-pathway: nicotinate D-ribonucleotide from nicotinate
Step 1 of 1: nicotinate phosphoribosyltransferase (EC 6.3.4.21). Genes: C1H84_17305 (A0A365Y7I3)
  5-phospho-alpha-D-ribose 1-diphosphate + nicotinate + ATP + H2O = nicotinate beta-D-ribonucleotide + ADP + phosphate + diphosphate [RHEA:36163]

Sub-pathway: quinolinate from L-kynurenine
Step 2 of 3: kynureninase (EC 3.7.1.3). Genes: kynU (C1H84_12700, A0A365YBC2)
  L-kynurenine + H2O = anthranilate + L-alanine + H(+) [RHEA:16813]
  3-hydroxy-L-kynurenine + H2O = 3-hydroxyanthranilate + L-alanine + H(+) [RHEA:25143]

Sub-pathway: quinolinate from iminoaspartate
Step 1 of 1: quinolinate synthase (EC 2.5.1.72). Genes: nadA (C1H84_15165, A0A365YAQ9)
  iminosuccinate + dihydroxyacetone phosphate = quinolinate + phosphate + 2 H2O + H(+) [RHEA:25888]

Sub-pathway: nicotinate D-ribonucleotide from quinolinate
Step 1 of 1: nicotinate-nucleotide diphosphorylase (carboxylating) (EC 2.4.2.19). Genes: nadC (C1H84_15155, A0A365YBN7)
  nicotinate beta-D-ribonucleotide + CO2 + diphosphate = quinolinate + 5-phospho-alpha-D-ribose 1-diphosphate + 2 H(+) [RHEA:12733]

Sub-pathway: deamido-NAD(+) from nicotinate D-ribonucleotide
Step 1 of 1: nicotinate-nucleotide adenylyltransferase (EC 2.7.7.18). Genes: nadD (C1H84_01290, A0A365YMN4)
  nicotinate beta-D-ribonucleotide + ATP + H(+) = deamido-NAD(+) + diphosphate [RHEA:22860]

Sub-pathway: NAD(+) from deamido-NAD(+) (ammonia route)
Step 1 of 1: NAD(+) synthase (EC 6.3.1.5). Genes: nadE (C1H84_12590, A0A365YBB5)
  deamido-NAD(+) + NH4(+) + ATP = AMP + diphosphate + NAD(+) + H(+) [RHEA:21188]

Pathway: NAD(+) biosynthesis (cofactor biosynthesis) in Glutamicibacter soli.
